Organism: Ziziphus jujuba. Proteins placed by automatic annotation (unreviewed entries).

Sub-pathway: D-glucuronate from myo-inositol
Step 1 of 1: inositol oxygenase (EC 1.13.99.1). Genes: LOC107424630 (A0A6P4A8D4), LOC107429605 (A0A6P4AJ13), LOC107432793 (A0A6P4BJY3)
  myo-inositol + O2 = D-glucuronate + H2O + H(+) [RHEA:23696]

Pathway: myo-inositol degradation into D-glucuronate (polyol metabolism) in Ziziphus jujuba.
